Organism: Vreelandella zhuhanensis. Proteins placed by automatic annotation (unreviewed entries).

Sub-pathway: glutaryl-CoA from L-lysine
Step 6 of 6: dihydrolipoyllysine-residue succinyltransferase (EC 2.3.1.61). Genes: odhB (GPM19_14675, A0A7X3H4R8)
  N(6)-[(R)-dihydrolipoyl]-L-lysyl-[protein] + succinyl-CoA = N(6)-[(R)-S(8)-succinyldihydrolipoyl]-L-lysyl-[protein] + CoA [RHEA:15213]

Pathway: L-lysine degradation via saccharopine pathway (amino-acid degradation) in Vreelandella zhuhanensis.
